MapMan bin: RNA biosynthesis > transcriptional regulation > MYB  transcription factor superfamily > transcription factor (GARP)
Species: Marchantia polymorpha
Database: MapMan bin assignment (MapMan store resource 538)
Identifier: 15.5.2.3
Parent bin: RNA biosynthesis > transcriptional regulation > MYB  transcription factor superfamily

Genes assigned to this bin (7):
- mapoly0003s0147
- mapoly0022s0032
- mapoly0098s0044
- mapoly0115s0048
- mapoly0119s0041
- mapoly0156s0007
- mapoly0157s0009
